MapMan bin: Protein biosynthesis > mRNA quality control > NGD No-Go Decay > Ribosome-associated Quality Control (RQC) complex
Species: Solanum lycopersicum
Database: MapMan bin assignment (PLAZA 5.0)
Identifier: 17.3.3.2
Parent bin: Protein biosynthesis > mRNA quality control > NGD No-Go Decay
Child terms with annotated genes: Protein biosynthesis > mRNA quality control > NGD No-Go Decay > Ribosome-associated Quality Control (RQC) complex > component RQC1 (1); Protein biosynthesis > mRNA quality control > NGD No-Go Decay > Ribosome-associated Quality Control (RQC) complex > component RQC2 (2)

Protein biosynthesis > mRNA quality control > NGD No-Go Decay > Ribosome-associated Quality Control (RQC) complex > component RQC1 (1):
- Solyc08g016090.4

Protein biosynthesis > mRNA quality control > NGD No-Go Decay > Ribosome-associated Quality Control (RQC) complex > component RQC2 (2):
- Solyc01g057840.3
- Solyc01g057850.4
